# Pyruvate metabolism - Antarcticirhabdus aurantiaca
KEGG pathway jav00620
Organism: Antarcticirhabdus aurantiaca (Prokaryotes > Bacteria > Alphaproteobacteria > Antarcticirhabdus)
Projected from a reference pathway through KEGG orthologs, so not all of it need apply to this organism.
Class: Metabolism > Carbohydrate metabolism

Pyruvate oxidation, pyruvate => acetyl-CoA (module M00307, complete in this genome)
(1) Pyruvate + Thiamin diphosphate => 2-(alpha-Hydroxyethyl)thiamine diphosphate. Pyruvate + Thiamin diphosphate <=> 2-(alpha-Hydroxyethyl)thiamine diphosphate + CO2 (R00014, EC 1.2.4.1). Catalysed by pyruvate dehydrogenase E1 component subunit alpha: OXU80_05550, pdhA (OXU80_12115); pyruvate dehydrogenase E1 component subunit beta: OXU80_12120.
(2) 2-(alpha-Hydroxyethyl)thiamine diphosphate + Enzyme N6-(lipoyl)lysine <=> [Dihydrolipoyllysine-residue acetyltransferase] S-acetyldihydrolipoyllysine + Thiamin diphosphate (R03270, EC 1.2.4.1). Catalysed by pyruvate dehydrogenase E1 component subunit alpha: OXU80_05550, pdhA; pyruvate dehydrogenase E1 component subunit beta: OXU80_12120.
(3) [Dihydrolipoyllysine-residue acetyltransferase] S-acetyldihydrolipoyllysine <=> Acetyl-CoA + Enzyme N6-(dihydrolipoyl)lysine. Acetyl-CoA + Enzyme N6-(dihydrolipoyl)lysine <=> CoA + [Dihydrolipoyllysine-residue acetyltransferase] S-acetyldihydrolipoyllysine (R02569, EC 2.3.1.12). Catalysed by pyruvate dehydrogenase E2 component (dihydrolipoyllysine-residue acetyltransferase): OXU80_12130.
* Alternative to steps 1-3: Pyruvate => Acetyl-CoA. Pyruvate + CoA + NAD+ <=> Acetyl-CoA + CO2 + NADH + H+ (R00209, EC 1.2.1.104). Catalysed by pyruvate dehydrogenase E1 component subunit alpha: OXU80_05550, pdhA; pyruvate dehydrogenase E1 component subunit beta: OXU80_12120; dihydrolipoyl dehydrogenase: lpdA (OXU80_28045), lpdA (OXU80_00005), lpdA (OXU80_12140); pyruvate dehydrogenase E2 component (dihydrolipoyllysine-residue acetyltransferase): OXU80_12130.
(4) Enzyme N6-(dihydrolipoyl)lysine <=> Enzyme N6-(lipoyl)lysine. Enzyme N6-(dihydrolipoyl)lysine + NAD+ <=> Enzyme N6-(lipoyl)lysine + NADH + H+ (R07618, EC 1.8.1.4). Catalysed by dihydrolipoyl dehydrogenase: lpdA.

CAM (Crassulacean acid metabolism), light (module M00169, complete in this genome)
(1) (S)-Malate <=> Pyruvate + CO2. (S)-Malate + NADP+ <=> Pyruvate + CO2 + NADPH + H+ (R00216, EC 1.1.1.40). Catalysed by malate dehydrogenase (oxaloacetate-decarboxylating)(NADP+): OXU80_21830, OXU80_10835.
(2) Pyruvate <=> Phosphoenolpyruvate. ATP + Pyruvate + Orthophosphate <=> AMP + Phosphoenolpyruvate + Diphosphate (R00206, EC 2.7.9.1). Catalysed by pyruvate, orthophosphate dikinase: ppdK (OXU80_05325).

Further reactions
* Acetyl phosphate <=> Acetate. ATP + Acetate <=> ADP + Acetyl phosphate (R00315, EC 2.7.2.1). Catalysed by acetate kinase: OXU80_15535.
* Oxaloacetate <=> (S)-Malate. (S)-Malate + NAD+ <=> Oxaloacetate + NADH + H+ (R00342, EC 1.1.1.37). Catalysed by malate dehydrogenase: mdh (OXU80_28410).
* Phosphoenolpyruvate => Pyruvate. ATP + Pyruvate <=> ADP + Phosphoenolpyruvate (R00200, EC 2.7.1.40). Catalysed by pyruvate kinase: pyk (OXU80_10275).
* Acetate <=> Acetyl adenylate. ATP + Acetate <=> Diphosphate + Acetyl adenylate (R00316, EC 6.2.1.1). Catalysed by acetyl-CoA synthetase: OXU80_22715, acs (OXU80_28185).
* Acetyl adenylate <=> Acetyl-CoA. Acetyl adenylate + CoA <=> AMP + Acetyl-CoA (R00236, EC 6.2.1.1). Catalysed by acetyl-CoA synthetase: OXU80_22715, acs.
* Acetyl-CoA => Acetoacetyl-CoA. 2 Acetyl-CoA <=> CoA + Acetoacetyl-CoA (R00238, EC 2.3.1.9). Catalysed by acetyl-CoA C-acetyltransferase: OXU80_17915, OXU80_18275, OXU80_06210, OXU80_06750.
* Acetyl-CoA => (S)-Malate. (S)-Malate + CoA <=> Acetyl-CoA + H2O + Glyoxylate (R00472, EC 2.3.3.9). Catalysed by malate synthase: OXU80_27785.
* Pyruvate => Oxaloacetate. ATP + Pyruvate + HCO3- <=> ADP + Orthophosphate + Oxaloacetate (R00344, EC 6.4.1.1). Catalysed by pyruvate carboxylase: pyc (OXU80_08335).
* Pyruvate => Acetate. Pyruvate + Ubiquinone + H2O <=> Acetate + Ubiquinol + CO2 (R03145, EC 1.2.5.1). Catalysed by pyruvate dehydrogenase (quinone): poxB (OXU80_03825).
* Acetyl-CoA => Malonyl-CoA. ATP + Acetyl-CoA + HCO3- <=> ADP + Orthophosphate + Malonyl-CoA (R00742, EC 6.4.1.2). Catalysed by acetyl-CoA carboxylase, biotin carboxylase subunit: accC (OXU80_06920), accC (OXU80_12925); acetyl-CoA carboxylase carboxyl transferase subunit alpha: OXU80_06685; acetyl-CoA carboxylase carboxyl transferase subunit beta: accD (OXU80_01770); acetyl-CoA carboxylase biotin carboxyl carrier protein: accB (OXU80_06915), accB (OXU80_12920).
* Acetyl-CoA <=> Acetate. Acetyl-CoA + Propanoate <=> Acetate + Propanoyl-CoA (R00928, EC 2.8.3.1). Catalysed by propionate CoA-transferase: OXU80_14590.
* Acetyl-CoA => alpha-Isopropylmalate. alpha-Isopropylmalate + CoA <=> Acetyl-CoA + 3-Methyl-2-oxobutanoic acid + H2O (R01213, EC 2.3.3.13). Catalysed by 2-isopropylmalate synthase: leuA (OXU80_07455).
* (R)-Lactate => Pyruvate. (R)-Lactate + 2 Ferricytochrome c <=> Pyruvate + 2 Ferrocytochrome c + 2 H+ (R00197, EC 1.1.2.4). Catalysed by D-lactate dehydrogenase (cytochrome): OXU80_16650.
* Oxaloacetate <=> Phosphoenolpyruvate. ATP + Oxaloacetate <=> ADP + Phosphoenolpyruvate + CO2 (R00341, EC 4.1.1.49). Catalysed by phosphoenolpyruvate carboxykinase (ATP): OXU80_01850.
* Phosphoenolpyruvate => Pyruvate. Nucleoside triphosphate + Pyruvate <=> NDP + Phosphoenolpyruvate (R02320, EC 2.7.1.40). Catalysed by pyruvate kinase: pyk.
* (S)-Malate <=> Fumarate. (S)-Malate <=> Fumarate + H2O (R01082, EC 4.2.1.2). Catalysed by fumarate hydratase, class II: fumC (OXU80_23215).
* (S)-Lactate => Pyruvate. (S)-Lactate + 2 Ferricytochrome c <=> Pyruvate + 2 Ferrocytochrome c + 2 H+ (R00196, EC 1.1.2.3). Catalysed by L-lactate dehydrogenase (cytochrome): OXU80_23285, OXU80_26220.
* Ethanol <=> Acetaldehyde. Ethanol + NADP+ <=> Acetaldehyde + NADPH + H+ (R00746, EC 1.1.1.2). Catalysed by alcohol dehydrogenase (NADP+): OXU80_05210.
* Ethanol <=> Acetaldehyde. Ethanol + NAD+ <=> Acetaldehyde + NADH + H+ (R00754, EC 1.1.1.1). Catalysed by alcohol dehydrogenase: OXU80_05640, OXU80_10420; S-(hydroxymethyl)glutathione dehydrogenase / alcohol dehydrogenase: OXU80_15825.
* (R)-S-Lactoylglutathione => (R)-Lactate. (R)-S-Lactoylglutathione + H2O <=> Glutathione + (R)-Lactate (R01736, EC 3.1.2.6). Catalysed by hydroxyacylglutathione hydrolase: gloB (OXU80_06545), OXU80_07720.
* (R)-Lactaldehyde <=> Methylglyoxal. (R)-Lactaldehyde + NAD+ <=> Methylglyoxal + NADH + H+ (R02527, EC 1.1.1.79). Catalysed by glyoxylate/hydroxypyruvate reductase: OXU80_07995.
* (R)-S-Lactoylglutathione <=> Methylglyoxal. (R)-S-Lactoylglutathione <=> Glutathione + Methylglyoxal (R02530, EC 4.4.1.5). Catalysed by lactoylglutathione lyase: OXU80_08435, OXU80_11255.

Compounds on the reference map, across all species
Pyruvate; Acetyl-CoA; Acetate; Oxaloacetate; Succinate; Formate; Thiamin diphosphate; Phosphoenolpyruvate; Malonyl-CoA; Acetaldehyde; Fumarate; (S)-Malate; (S)-Lactate; Acetyl phosphate; (R)-Lactate; Acetoacetyl-CoA; (S)-Lactaldehyde; Ethanol; Methylglyoxal; (R)-Lactaldehyde; (R)-2-Hydroxybutane-1,2,4-tricarboxylate; (R)-2-Ethylmalate; alpha-Isopropylmalate; Acetylenedicarboxylate; (R)-S-Lactoylglutathione; 2-Hydroxyethylenedicarboxylate; 2-(alpha-Hydroxyethyl)thiamine diphosphate; Acetyl adenylate; 2-Propylmalate; Enzyme N6-(lipoyl)lysine; Enzyme N6-(dihydrolipoyl)lysine; [Dihydrolipoyllysine-residue acetyltransferase] S-acetyldihydrolipoyllysine

Modules complete in this genome
* Pyruvate oxidation, pyruvate => acetyl-CoA (M00307)
* CAM (Crassulacean acid metabolism), light (M00169)

Related pathways
* Glycolysis / Gluconeogenesis; Citrate cycle (TCA cycle); Fatty acid biosynthesis; Alanine, aspartate and glutamate metabolism; Glycine, serine and threonine metabolism; Valine, leucine and isoleucine biosynthesis; Lysine biosynthesis; Glyoxylate and dicarboxylate metabolism; Propanoate metabolism; Butanoate metabolism; Nicotinate and nicotinamide metabolism
